# Vesicle trafficking > vesicle target membrane fusion > regulation > regulatory protein *(TMS)

Organism: Solanum tuberosum
Source: MapMan bin assignment (Mercator4 v7, UniTato)

Genes assigned to this bin (3):
- Soltu.DM.02G022620
- Soltu.DM.06G009580
- Soltu.DM.09G007620

Identifier: 22.8.2.3
Parent bin: Vesicle trafficking > vesicle target membrane fusion > regulation
